Translation factors in Tritonibacter mobilis F1926

Genome GCF_000376545.2 (Alphaproteobacteria); 10 of 21 orthologous groups present.

- TufA, Translation elongation factor EF-Tu, a GTPase (COG0050): K529_RS00830 (WP_009176153.1, 391 aa), K529_RS00925 (WP_065317462.1, 391 aa)
- Pth, Peptidyl-tRNA hydrolase (COG0193; EC 3.1.1.29): K529_RS18070 (WP_005620501.1, 243 aa)
- PrfA, Protein chain release factor RF1 (COG0216): K529_RS08690 (WP_046002321.1, 350 aa)
- Efp, Translation elongation factor P (EF-P)/translation initiation factor 5A (eIF-5A) (COG0231): K529_RS04135 (WP_005613938.1, 187 aa)
- Tsf, Translation elongation factor EF-Ts (COG0264): K529_RS07315 (WP_005615480.1, 291 aa)
- InfC, Translation initiation factor IF-3 (COG0290): K529_RS05370 (WP_235858797.1, 153 aa)
- FusA, Translation elongation factor EF-G, a GTPase (COG0480): K529_RS00920 (WP_005621092.1, 706 aa)
- InfB, Translation initiation factor IF-2, a GTPase (COG0532): K529_RS14835 (WP_046002034.1, 837 aa)
- PrfB, Protein chain release factor PrfB (COG1186): K529_RS09070 (WP_005610118.1, 374 aa), K529_RS12920 (WP_039983379.1, 139 aa), K529_RS21075 (WP_005613872.1, 211 aa)
- PrfC, Peptide chain release factor RF-3 (COG4108): K529_RS05135 (WP_046002015.1, 535 aa)
Not found in this genome: SUI1 (COG0023), InfA (COG0361), SUI2 (COG1093), GCD2 (COG1184), eRF1 (COG1503), GCD7 (COG1601), TIF6 (COG1976), EFB1 (COG2092), SelB (COG3276), TEF1 (COG5256), GCD11 (COG5257)
